# Galactose metabolism - Drosophila mojavensis
KEGG pathway dmo00052
Organism: Drosophila mojavensis (Eukaryotes > Animals > Insects > Diptera)
Projected from a reference pathway through KEGG orthologs, so not all of it need apply to this organism.
Class: Metabolism > Carbohydrate metabolism

## Galactose degradation, Leloir pathway, galactose => alpha-D-glucose-1P (module M00632, partly present)
(1) D-Galactose <=> alpha-D-Galactose (R10619, EC 5.1.3.3). Catalysed by aldose 1-epimerase: Dmoj_GI11552, Dmoj_GI11556, Dmoj_GI12703, Dmoj_GI21479.
(2) alpha-D-Galactose => alpha-D-Galactose 1-phosphate. Reaction R01092. No gene is listed for this step.
(3) alpha-D-Galactose 1-phosphate + UDP-glucose <=> UDP-alpha-D-galactose + D-Glucose 1-phosphate. UDP-glucose + alpha-D-Galactose 1-phosphate <=> D-Glucose 1-phosphate + UDP-alpha-D-galactose (R00955, EC 2.7.7.12). Catalysed by UDPglucose--hexose-1-phosphate uridylyltransferase: Dmoj_GI24150.
(4) UDP-alpha-D-galactose <=> UDP-glucose. UDP-glucose <=> UDP-alpha-D-galactose (R00291, EC 5.1.3.2). Catalysed by UDP-glucose 4-epimerase: Dmoj_GI13017.

## Further reactions
* D-Galactose <=> Galactitol. D-Galactose + NADH + H+ <=> Galactitol + NAD+ (R01093, EC 1.1.1.21). Catalysed by aldehyde reductase: Dmoj_GI11588, Dmoj_GI11589, Dmoj_GI12765, Dmoj_GI13068, Dmoj_GI20232.
* D-Tagatose 6-phosphate <=> D-Tagatose 1,6-bisphosphate. D-Tagatose 6-phosphate + ATP <=> D-Tagatose 1,6-bisphosphate + ADP (R03236, EC 2.7.1.11). Catalysed by 6-phosphofructokinase 1: Dmoj_GI20539.
* D-Tagatose 6-phosphate <=> D-Tagatose 1,6-bisphosphate. CTP + D-Tagatose 6-phosphate <=> CDP + D-Tagatose 1,6-bisphosphate (R03237, EC 2.7.1.11). Catalysed by 6-phosphofructokinase 1: Dmoj_GI20539.
* D-Tagatose 6-phosphate <=> D-Tagatose 1,6-bisphosphate. UTP + D-Tagatose 6-phosphate <=> UDP + D-Tagatose 1,6-bisphosphate (R03238, EC 2.7.1.11). Catalysed by 6-phosphofructokinase 1: Dmoj_GI20539.
* D-Tagatose 6-phosphate <=> D-Tagatose 1,6-bisphosphate. ITP + D-Tagatose 6-phosphate <=> IDP + D-Tagatose 1,6-bisphosphate (R03239, EC 2.7.1.11). Catalysed by 6-phosphofructokinase 1: Dmoj_GI20539.
* D-Galactose <=> Galactitol. D-Galactose + NADPH + H+ <=> Galactitol + NADP+ (R01095, EC 1.1.1.21). Catalysed by aldehyde reductase: Dmoj_GI11588, Dmoj_GI11589, Dmoj_GI12765, Dmoj_GI13068, Dmoj_GI20232.
* Lactose => alpha-D-Glucose + D-Galactose. Lactose + H2O <=> alpha-D-Glucose + D-Galactose (R01678, EC 3.2.1.23). Catalysed by beta-galactosidase: Dmoj_GI11295, Dmoj_GI23552.
* alpha-D-Glucose <=> alpha-D-Glucose 6-phosphate. ATP + alpha-D-Glucose <=> ADP + alpha-D-Glucose 6-phosphate (R01786, EC 2.7.1.1). Catalysed by hexokinase: Dmoj_GI14754, Dmoj_GI19942, Dmoj_GI22621, Dmoj_GI22622, Dmoj_GI22623, Dmoj_GI22624, Dmoj_GI25530.
* alpha-D-Glucose 6-phosphate <=> alpha-D-Glucose. alpha-D-Glucose 6-phosphate + H2O <=> alpha-D-Glucose + Orthophosphate (R01788, EC 3.1.3.9). Catalysed by glucose-6-phosphatase: Dmoj_GI26720.
* Sucrose => D-Glucose + D-Fructose. Sucrose + H2O <=> D-Fructose + D-Glucose (R00801, EC 3.2.1.20). Catalysed by alpha-glucosidase: Dmoj_Mal-A2 (Dmoj_GI18695), Dmoj_Mal-A4 (Dmoj_GI18696), Dmoj_Mal-A7 (Dmoj_GI20897), Dmoj_Mal-A3 (Dmoj_GI20898), Dmoj_GI23324, Dmoj_Mal-B1 (Dmoj_GI24705), Dmoj_Mal-B2 (Dmoj_GI24716).
* D-Glucose 1-phosphate <=> UDP-glucose. UTP + D-Glucose 1-phosphate <=> Diphosphate + UDP-glucose (R00289, EC 2.7.7.9). Catalysed by UTP--glucose-1-phosphate uridylyltransferase: Dmoj_GI13203.
* D-Glucose 1-phosphate <=> alpha-D-Glucose 6-phosphate (R00959, EC 5.4.2.2). Catalysed by phosphoglucomutase: Dmoj_GI16688, Dmoj_GI19724, Dmoj_GI21114; phosphoglucomutase / phosphopentomutase: Dmoj_GI21021.

## Compounds on the reference map, across all species
UDP-glucose; D-Glucose; UDP-alpha-D-galactose; D-Fructose 6-phosphate; Sucrose; D-Fructose; D-Glucose 1-phosphate; Glycerone phosphate; Glycerol; D-Glyceraldehyde 3-phosphate; D-Galactose; myo-Inositol; D-Mannose; Lactose; alpha-D-Glucose; alpha-D-Galactose 1-phosphate; Raffinose; D-Glyceraldehyde; alpha-D-Glucose 6-phosphate; D-Sorbitol; D-Tagatose; D-Galactonate; alpha-D-Galactose; D-Tagatose 6-phosphate; D-Galactose 6-phosphate; N-Acetyl-D-galactosamine; 2-Dehydro-3-deoxy-D-galactonate; alpha-D-Galactosyl-(1->3)-1D-myo-inositol; 2-Dehydro-3-deoxy-6-phospho-D-galactonate; Stachyose; Galactitol; D-Galactosamine; D-Galactono-1,5-lactone; D-Galactono-1,4-lactone; UDP-alpha-D-galactofuranose; D-Tagatose 1,6-bisphosphate; Lactose 6'-phosphate; Melibiitol; Epimelibiose; 3-beta-D-Galactosyl-sn-glycerol; Melibiose; D-Gal alpha 1->6D-Gal alpha 1->6D-Glucose; Galactan; Galactitol 1-phosphate; N-Acetyl-D-galactosamine 6-phosphate; D-Galactosamine 6-phosphate

## Related pathways
* Glycolysis / Gluconeogenesis; Pentose phosphate pathway; Pentose and glucuronate interconversions; Fructose and mannose metabolism; Amino sugar and nucleotide sugar metabolism
